A KEGG organism pathway
Organism: Vulcanimicrobium alpinum (Prokaryotes > Bacteria > Vulcanimicrobiota > Vulcanimicrobium)
Projected from a reference pathway through KEGG orthologs, so not all of it need apply to this organism.

[Reactions]
- 2-Chloromaleylacetate => 2-Maleylacetate. 2-Chloromaleylacetate + NADH <=> 2-Maleylacetate + NAD+ + Cl- (R05355, EC 1.3.1.32). Catalysed by maleylacetate reductase: WPS_12880.
- 1,3,4,6-Tetrachloro-1,4-cyclohexadiene => 2,4,5-Trichloro-2,5-cyclohexadiene-1-ol. 1,3,4,6-Tetrachloro-1,4-cyclohexadiene + H2O <=> 2,4,5-Trichloro-2,5-cyclohexadiene-1-ol + Hydrochloric acid (R05369, EC 3.8.1.5). Catalysed by haloalkane dehalogenase: dhaA (WPS_26370).
- 2,4,5-Trichloro-2,5-cyclohexadiene-1-ol => 2,5-Dichloro-2,5-cyclohexadiene-1,4-diol. 2,4,5-Trichloro-2,5-cyclohexadiene-1-ol + H2O <=> 2,5-Dichloro-2,5-cyclohexadiene-1,4-diol + Hydrochloric acid (R05370, EC 3.8.1.5). Catalysed by haloalkane dehalogenase: dhaA.
- 2,5-Dichloro-carboxymethylenebut-2-en-4-olide => 2,5-Dichloro-4-oxohex-2-enedioate. 2,5-Dichloro-carboxymethylenebut-2-en-4-olide + H2O <=> 2,5-Dichloro-4-oxohex-2-enedioate (R06835, EC 3.1.1.45). Catalysed by carboxymethylenebutenolidase: WPS_00740, WPS_04150, WPS_04160, WPS_26700.
- 2,5-Dichloro-4-oxohex-2-enedioate => 2-Chloro-3-oxoadipate. 2,5-Dichloro-4-oxohex-2-enedioate + 2 NADH + 2 H+ <=> 2-Chloro-3-oxoadipate + Hydrochloric acid + 2 NAD+ (R06848, EC 1.3.1.32). Catalysed by maleylacetate reductase: WPS_12880.
- Chloroacetic acid => Glycolate. Chloroacetic acid + H2O <=> Glycolate + Hydrochloric acid (R05287, EC 3.8.1.2, 3.8.1.3). Catalysed by 2-haloacid dehalogenase: WPS_00680, dheII (WPS_18560); haloacetate dehalogenase: WPS_24770.
- cis-2-Chloro-4-carboxymethylenebut-2-en-1,4-olide => 2-Chloromaleylacetate. cis-2-Chloro-4-carboxymethylenebut-2-en-1,4-olide + H2O <=> 2-Chloromaleylacetate (R05511, EC 3.1.1.45). Catalysed by carboxymethylenebutenolidase: WPS_00740, WPS_04150, WPS_04160, WPS_26700.
- trans-4-Carboxymethylenebut-2-en-4-olide => 2-Maleylacetate. trans-4-Carboxymethylenebut-2-en-4-olide + H2O <=> 2-Maleylacetate (R06838, EC 3.1.1.45). Catalysed by carboxymethylenebutenolidase: WPS_00740, WPS_04150, WPS_04160, WPS_26700.
- 2,4-Dichlorophenoxyacetate => 2,4-Dichlorophenol. 2,4-Dichlorophenoxyacetate + 2-Oxoglutarate + Oxygen <=> 2,4-Dichlorophenol + Glyoxylate + Succinate + CO2 (R05419, EC 1.14.11.-). Catalysed by 2,4-dichlorophenoxyacetate dioxygenase: tfdA (WPS_30420).
- 4-Chlorophenoxyacetate => 4-Chlorophenol. 4-Chlorophenoxyacetate + 2-Oxoglutarate + Oxygen <=> 4-Chlorophenol + Glyoxylate + Succinate + CO2 (R05493, EC 1.14.11.-). Catalysed by 2,4-dichlorophenoxyacetate dioxygenase: tfdA.
- cis-4-Carboxymethylenebut-2-en-4-olide => 2-Maleylacetate. cis-4-Carboxymethylenebut-2-en-4-olide + H2O <=> 2-Maleylacetate (R03893, EC 3.1.1.45). Catalysed by carboxymethylenebutenolidase: WPS_00740, WPS_04150, WPS_04160, WPS_26700.
- Protoanemonin => cis-Acetylacrylate. Protoanemonin + H2O <=> cis-Acetylacrylate (R05510, EC 3.1.1.45). Catalysed by carboxymethylenebutenolidase: WPS_00740, WPS_04150, WPS_04160, WPS_26700.
- beta-1,2,3,4,5,6-Hexachlorocyclohexane => beta-2,3,4,5,6-Pentachlorocyclohexanol. beta-1,2,3,4,5,6-Hexachlorocyclohexane + H2O <=> beta-2,3,4,5,6-Pentachlorocyclohexanol + Hydrochloric acid (R07669, EC 3.8.1.5). Catalysed by haloalkane dehalogenase: dhaA.
- beta-2,3,4,5,6-Pentachlorocyclohexanol => beta-2,3,5,6-Tetrachloro-1,4-cyclohexanediol. beta-2,3,4,5,6-Pentachlorocyclohexanol + H2O <=> beta-2,3,5,6-Tetrachloro-1,4-cyclohexanediol + Hydrochloric acid (R07670, EC 3.8.1.5). Catalysed by haloalkane dehalogenase: dhaA.
- 2,3,5-Trichlorodienelactone => 2,3,5-Trichloromaleylacetate. 2,3,5-Trichlorodienelactone + H2O <=> 2,3,5-Trichloromaleylacetate (R09136, EC 3.1.1.45). Catalysed by carboxymethylenebutenolidase: WPS_00740, WPS_04150, WPS_04160, WPS_26700.
- 2,3,5-Trichloromaleylacetate => 2,4-Dichloro-3-oxoadipate. 2,3,5-Trichloromaleylacetate + 2 NADH + 2 H+ <=> 2,4-Dichloro-3-oxoadipate + 2 NAD+ + Hydrochloric acid (R09137, EC 1.3.1.32). Catalysed by maleylacetate reductase: WPS_12880.
- 2,3,5-Trichloromaleylacetate => 2,4-Dichloro-3-oxoadipate. 2,3,5-Trichloromaleylacetate + 2 NADPH + 2 H+ <=> 2,4-Dichloro-3-oxoadipate + 2 NADP+ + Hydrochloric acid (R09138, EC 1.3.1.32). Catalysed by maleylacetate reductase: WPS_12880.

This pathway is Chlorocyclohexane and chlorobenzene degradation - Vulcanimicrobium alpinum.
KEGG pathway vab00361
Class: Metabolism > Xenobiotics biodegradation and metabolism
